Organism: Sclerotinia trifoliorum. Proteins placed by automatic annotation (unreviewed entries).

Member: enoyl-CoA hydratase 2 (EC 4.2.1.119); (3R)-hydroxyacyl-CoA dehydrogenase (EC 1.1.1.n12). Genes: SCLTRI_LOCUS10024 (A0A8H2W3B0)
  a (3R)-3-hydroxyacyl-CoA = a (2E)-enoyl-CoA + H2O [RHEA:26526]
  a (3R)-3-hydroxyacyl-CoA + NAD(+) = a 3-oxoacyl-CoA + NADH + H(+) [RHEA:32711]
Other members. Genes: SCLTRI_LOCUS844 (A0A8H2ZLN5)

Pathway: fatty acid beta-oxidation (lipid metabolism) in Sclerotinia trifoliorum.
